UDP-alpha-D-glucuronate biosynthesis in Runella defluvii

Class: Nucleotide-sugar biosynthesis. Proteins placed by automatic annotation (unreviewed entries).

Sub-pathway: UDP-alpha-D-glucuronate from UDP-alpha-D-glucose
Step 1 of 1: UDP-glucose 6-dehydrogenase (EC 1.1.1.22). Genes: FHS57_005825 (A0A7W5ZTG7)
  UDP-alpha-D-glucose + 2 NAD(+) + H2O = UDP-alpha-D-glucuronate + 2 NADH + 3 H(+) [RHEA:23596]
